# O-Antigen nucleotide sugar biosynthesis - Bacillus paralicheniformis
KEGG pathway blh00541
Organism: Bacillus paralicheniformis (Prokaryotes > Bacteria > Bacilli > Bacillus)
The steps and any description are KEGG's general ones. This genome's genes are matched to them by orthology.
Class: Metabolism > Glycan biosynthesis and metabolism

Reactions:
UDP-glucose => UDP-glucuronate. UDP-glucose + H2O + 2 NAD+ <=> UDP-glucuronate + 2 NADH + 2 H+ (R00286, EC 1.1.1.22). Catalysed by UDPglucose 6-dehydrogenase: tuaD (BaLi_c38030).
UDP-N-acetyl-alpha-D-glucosamine => UDP-N-acetyl-2-amino-2-deoxy-D-glucuronate. UDP-N-acetyl-alpha-D-glucosamine + 2 NAD+ + H2O <=> UDP-N-acetyl-2-amino-2-deoxy-D-glucuronate + 2 NADH + 2 H+ (R00421, EC 1.1.1.136). Catalysed by UDP-N-acetyl-D-glucosamine dehydrogenase: BaLi_c09140.
UDP-N-acetyl-2-amino-2-deoxy-D-glucuronate => UDP-2-acetamido-2-deoxy-alpha-D-ribo-hex-3-uluronate. UDP-N-acetyl-2-amino-2-deoxy-D-glucuronate + NAD+ <=> UDP-2-acetamido-2-deoxy-alpha-D-ribo-hex-3-uluronate + NADH + H+ (R10140, EC 1.1.1.335). Catalysed by UDP-N-acetyl-2-amino-2-deoxyglucuronate dehydrogenase: yrbE (BaLi_c09130).
UDP-N-acetyl-alpha-D-glucosamine <=> UDP-N-acetyl-D-mannosamine (R00420, EC 5.1.3.14). Catalysed by UDP-N-acetylglucosamine 2-epimerase (non-hydrolysing): mnaA (BaLi_c38140).
D-Glucose 1-phosphate <=> UDP-glucose. UTP + D-Glucose 1-phosphate <=> Diphosphate + UDP-glucose (R00289, EC 2.7.7.9). Catalysed by UTP--glucose-1-phosphate uridylyltransferase: yngB (BaLi_c14170), gtaB (BaLi_c38150).
N-Acetyl-alpha-D-glucosamine 1-phosphate => UDP-N-acetyl-alpha-D-glucosamine. UTP + N-Acetyl-alpha-D-glucosamine 1-phosphate <=> Diphosphate + UDP-N-acetyl-alpha-D-glucosamine (R00416, EC 2.7.7.23). Catalysed by bifunctional UDP-N-acetylglucosamine pyrophosphorylase / glucosamine-1-phosphate N-acetyltransferase: glmU (BaLi_c00650).
